Pyridoxine 5'-phosphate biosynthesis in Nocardioides marinisabuli

Class: Cofactor biosynthesis. Proteins placed by automatic annotation (unreviewed entries).

Sub-pathway: pyridoxine 5'-phosphate from D-erythrose 4-phosphate
Step 3 of 5: phosphoserine transaminase (EC 2.6.1.52). Genes: serC (BKA08_000697, A0A7Y9EYU1)
  4-(phosphooxy)-L-threonine + 2-oxoglutarate = (R)-3-hydroxy-2-oxo-4-phosphooxybutanoate + L-glutamate [RHEA:16573]
  O-phospho-L-serine + 2-oxoglutarate = 3-phosphooxypyruvate + L-glutamate [RHEA:14329]
